Organism: Brachypodium distachyon
Source: MapMan bin assignment (PLAZA 5.0)

Genes assigned to this bin (1):
- LOC100846714 (protein kinase and PP2C-like domain-containing protein)

MapMan bin: Protein modification > phosphorylation > TKL protein kinase superfamily > MLK protein kinase families > protein kinase (MLK-PP2C)
Identifier: 18.4.1.31.3
Parent bin: Protein modification > phosphorylation > TKL protein kinase superfamily > MLK protein kinase families
